Carbohydrate-active enzymes of one genome, by CAZy family (locus or protein name [GenBank protein]).
Glycoside Hydrolases (GH) in 26 proteins; GlycosylTransferases (GT) in 42 proteins; Carbohydrate Esterases (CE) in 7 proteins; Carbohydrate-Binding Modules (CBM) in 7 proteins

GH1 (2): CLM_1021 [ACO83499.1]; CLM_1355 [ACO85077.1]
GH4 (4): CLM_0336 (GlvA) [ACO86017.1]; CLM_0347 (GlvA) [ACO84733.1]; CLM_3808 [ACO84224.1]; CLM_0326 [ACO83744.1]
GH13 (2): CLM_1846 [ACO86949.1]; CLM_2205 (TreC) [ACO83405.1]
GH14+CBM20 (1): CLM_1356 [ACO86127.1]
GH18 (2): CLM_3196 [ACO83797.1]; CLM_0871 [ACO83859.1]
GH18+CBM12 (1): CLM_1214 (ChiA) [ACO84647.1]
GH18+CBM5+CBM5 (1): CLM_1240 [ACO85811.1]
GH23 (2): CLM_3708 [ACO86452.1]; CLM_3409 [ACO85746.1]
GH25 (1): CLM_0899 (LycA) [AAR89504.1]
GH30 (1): CLM_1353 [ACO87270.1]
GH73 (2): CLM_1941 [ACO84222.1]; CLM_3518 [ACO86140.1]
GH113 (1): CLM_1459 [ACO84238.1]
GH170 (2): CLM_1522 [ACO85470.1]; CLM_3802 [ACO86448.1]
GHnc (1): CLM_1568 [ACO83518.1]
GT1 (1): CLM_2279 [ACO83590.1]
GT2 (13): CLM_2841 [ACO86277.1]; CLM_1457 [ACO87080.1]; CLM_1973 [ACO84144.1]; CLM_0355 [ACO85796.1]; CLM_2267 [ACO84455.1]; CLM_2270 [ACO86072.1]; CLM_2977 [ACO87222.1]; CLM_3092 [ACO85718.1]; CLM_2305 [ACO85882.1]; CLM_2266 [ACO86530.1]; CLM_3095 [ACO86968.1]; CLM_3067 [ACO83940.1]; CLM_3535 (fragment) [ACO84230.1]
GT2+GT4 (1): CLM_2306 [ACO87002.1]
GT4 (9): CLM_3505 [ACO86535.1]; CLM_0156 [ACO85764.1]; CLM_3502 [ACO85831.1]; CLM_3503 [ACO86695.1]; CLM_0151 [ACO87006.1]; CLM_3507 [ACO86215.1]; CLM_4078 [ACO84025.1]; CLM_3071 [ACO84827.1]; CLM_3077 [ACO86623.1]
GT26 (1): CLM_3498 [ACO84499.1]
GT28 (2): CLM_0170 [ACO84938.1]; CLM_3127 (MurG) [ACO86765.1]
GT51 (1): CLM_3488 [ACO86587.1]
GT56 (1): CLM_3080 [ACO86108.1]
GT84+GH189+GH94 (1): CLM_3779 (CgS) [ACO85337.1]
GT111 (1): CLM_3048 [ACO84075.1]
GT119 (4): CLM_1697 [ACO86126.1]; CLM_0723 (RodA) [ACO85297.1]; CLM_3391 (RodA) [ACO83985.1]; CLM_3846 [ACO84196.1]
GT121 (1): CLM_3504 [ACO87050.1]
GT132 (1): CLM_3509 [ACO83950.1]
GTnc (4): CLM_3045 [ACO84738.1]; CLM_3069 [ACO84656.1]; CLM_3072 [ACO85447.1]; CLM_3064 [ACO86106.1]
CE4 (6): CLM_3143 [ACO86621.1]; CLM_3571 [ACO86810.1]; CLM_0419 [ACO87109.1]; CLM_3497 [ACO86829.1]; CLM_3165 [ACO83781.1]; CLM_0273 [ACO87102.1]
CE9 (1): CLM_3198 (NagA) [ACO85959.1]
CBM5 (1): CLM_2311 [ACO84629.1]
CBM12 (1): CLM_2176 [ACO86706.1]
CBM50 (1): CLM_1547 [ACO85241.1]
CBM50+CBM50+GH18 (1): CLM_1367 [ACO86645.1]

The entry described above is Clostridium botulinum A2 str. Kyoto.